Photosynthesis > photophosphorylation > photosystem II > assembly > assembly factor (LPA2)
Beta vulgaris subsp. vulgaris, MapMan bin assignment (MapMan store resource 534)

Identifier: 1.1.1.3.2
Parent bin: Photosynthesis > photophosphorylation > photosystem II > assembly

Genes assigned to this bin (1):
- bv3_055830_swgf
